Alpha-ribazole biosynthesis in Anaerocolumna chitinilytica

Class: Nucleoside biosynthesis. Proteins placed by automatic annotation (unreviewed entries).

Sub-pathway: alpha-ribazole from 5,6-dimethylbenzimidazole
Step 1 of 2: nicotinate-nucleotide--dimethylbenzimidazole phosphoribosyltransferase (EC 2.4.2.21). Genes: cobT (bsdcttw_22210, A0A7I8DLE3)
  5,6-dimethylbenzimidazole + nicotinate beta-D-ribonucleotide = alpha-ribazole 5'-phosphate + nicotinate + H(+) [RHEA:11196]
